Cellular respiration > tricarboxylic acid cycle > fumarase
Saccharum spontaneum, MapMan bin assignment (PLAZA 5.0)

Identifier: 2.3.7
Parent bin: Cellular respiration > tricarboxylic acid cycle

Genes assigned to this bin (4):
- Sspon.01G0009260-1A
- Sspon.01G0009280-2B
- Sspon.01G0009280-1P
- Sspon.01G0009280-1A
